External stimuli response > pathogen > defense mechanisms > systemic acquired resistance (SAR) > NPR1-interactive transcription factor (TGA)
Brassica oleracea, MapMan bin assignment (PLAZA 5.0)

Identifier: 26.9.3.1.2
Parent bin: External stimuli response > pathogen > defense mechanisms > systemic acquired resistance (SAR)

Genes assigned to this bin (6):
- BolC1t05250H
- BolC2t06255H
- BolC3t16830H
- BolC5t34220H
- BolC6t39305H
- BolC9t59725H
